# Fbln7
Organism: Rattus norvegicus (translated from human by orthology)
Identifier: D3ZSY7

Regulation collected from pathway and interaction resources:
1. A0A0G2JSI8 regulates transcription of Fbln7 [HTRIdb; PMID 20610535]
2. Foxp3 regulates transcription of Fbln7 [HTRIdb; PMID 20554955]